Organism: Fragaria vesca
Source: PlantRegMap
Method: promoter scan with the factor's binding motif, no further support

Genes with the motif in their promoter (321):
gene00190-v1.0-hybrid, gene00376-v1.0-hybrid, gene00444-v1.0-hybrid, gene00481-v1.0-hybrid, gene00605-v1.0-hybrid, gene00631-v1.0-hybrid, gene00654-v1.0-hybrid, gene00892-v1.0-hybrid, gene00893-v1.0-hybrid, gene00948-v1.0-hybrid, gene01212-v1.0-hybrid, gene01330-v1.0-hybrid, gene01394-v1.0-hybrid, gene01395-v1.0-hybrid, gene01511-v1.0-hybrid, gene01533-v1.0-hybrid, gene01541-v1.0-hybrid, gene01631-v1.0-hybrid, gene01831-v1.0-hybrid, gene01846-v1.0-hybrid, gene01849-v1.0-hybrid, gene01956-v1.0-hybrid, gene02055-v1.0-hybrid, gene02056-v1.0-hybrid, gene02135-v1.0-hybrid,
gene02240-v1.0-hybrid, gene02311-v1.0-hybrid, gene02330-v1.0-hybrid, gene02334-v1.0-hybrid, gene02359-v1.0-hybrid, gene02360-v1.0-hybrid, gene02652-v1.0-hybrid, gene02698-v1.0-hybrid, gene03042-v1.0-hybrid, gene03225-v1.0-hybrid, gene03261-v1.0-hybrid, gene03269-v1.0-hybrid, gene03354-v1.0-hybrid, gene03571-v1.0-hybrid, gene03621-v1.0-hybrid, gene03635-v1.0-hybrid, gene03792-v1.0-hybrid, gene03894-v1.0-hybrid, gene04252-v1.0-hybrid, gene04283-v1.0-hybrid, gene04388-v1.0-hybrid, gene04772-v1.0-hybrid, gene04820-v1.0-hybrid, gene04847-v1.0-hybrid, gene04985-v1.0-hybrid,
gene05227-v1.0-hybrid, gene05243-v1.0-hybrid, gene05420-v1.0-hybrid, gene05508-v1.0-hybrid, gene05611-v1.0-hybrid, gene05630-v1.0-hybrid, gene05631-v1.0-hybrid, gene05707-v1.0-hybrid, gene05747-v1.0-hybrid, gene05964-v1.0-hybrid, gene06003-v1.0-hybrid, gene06013-v1.0-hybrid, gene06014-v1.0-hybrid, gene06040-v1.0-hybrid, gene06126-v1.0-hybrid, gene06178-v1.0-hybrid, gene06426-v1.0-hybrid, gene06432-v1.0-hybrid, gene06455-v1.0-hybrid, gene06680-v1.0-hybrid, gene06825-v1.0-hybrid, gene06841-v1.0-hybrid, gene06896-v1.0-hybrid, gene07062-v1.0-hybrid, gene07426-v1.0-hybrid,
gene07468-v1.0-hybrid, gene07474-v1.0-hybrid, gene07477-v1.0-hybrid, gene07675-v1.0-hybrid, gene07905-v1.0-hybrid, gene07906-v1.0-hybrid, gene07940-v1.0-hybrid, gene07971-v1.0-hybrid, gene08044-v1.0-hybrid, gene08075-v1.0-hybrid, gene08166-v1.0-hybrid, gene08172-v1.0-hybrid, gene08178-v1.0-hybrid, gene08236-v1.0-hybrid, gene08314-v1.0-hybrid, gene08385-v1.0-hybrid, gene08411-v1.0-hybrid, gene09272-v1.0-hybrid, gene09352-v1.0-hybrid, gene09363-v1.0-hybrid, gene10099-v1.0-hybrid, gene10378-v1.0-hybrid, gene10425-v1.0-hybrid, gene10429-v1.0-hybrid, gene10430-v1.0-hybrid,
gene10477-v1.0-hybrid, gene10639-v1.0-hybrid, gene10718-v1.0-hybrid, gene10736-v1.0-hybrid, gene11052-v1.0-hybrid, gene11146-v1.0-hybrid, gene11319-v1.0-hybrid, gene11381-v1.0-hybrid, gene11443-v1.0-hybrid, gene11444-v1.0-hybrid, gene11612-v1.0-hybrid, gene11623-v1.0-hybrid, gene11738-v1.0-hybrid, gene11767-v1.0-hybrid, gene11956-v1.0-hybrid, gene11968-v1.0-hybrid, gene12121-v1.0-hybrid, gene12179-v1.0-hybrid, gene12230-v1.0-hybrid, gene12321-v1.0-hybrid, gene12479-v1.0-hybrid, gene12650-v1.0-hybrid, gene12846-v1.0-hybrid, gene13361-v1.0-hybrid, gene13484-v1.0-hybrid,
gene13731-v1.0-hybrid, gene13821-v1.0-hybrid, gene13829-v1.0-hybrid, gene13848-v1.0-hybrid, gene13894-v1.0-hybrid, gene13982-v1.0-hybrid, gene14089-v1.0-hybrid, gene14198-v1.0-hybrid, gene14302-v1.0-hybrid, gene14335-v1.0-hybrid, gene14336-v1.0-hybrid, gene14637-v1.0-hybrid, gene14651-v1.0-hybrid, gene14707-v1.0-hybrid, gene14708-v1.0-hybrid, gene14817-v1.0-hybrid, gene14954-v1.0-hybrid, gene15066-v1.0-hybrid, gene15192-v1.0-hybrid, gene15638-v1.0-hybrid, gene16070-v1.0-hybrid, gene16492-v1.0-hybrid, gene16833-v1.0-hybrid, gene16837-v1.0-hybrid, gene16864-v1.0-hybrid,
gene16936-v1.0-hybrid, gene17114-v1.0-hybrid, gene17140-v1.0-hybrid, gene17234-v1.0-hybrid, gene17267-v1.0-hybrid, gene17398-v1.0-hybrid, gene17403-v1.0-hybrid, gene17502-v1.0-hybrid, gene17654-v1.0-hybrid, gene17694-v1.0-hybrid, gene17695-v1.0-hybrid, gene17715-v1.0-hybrid, gene17789-v1.0-hybrid, gene17809-v1.0-hybrid, gene17866-v1.0-hybrid, gene17960-v1.0-hybrid, gene18012-v1.0-hybrid, gene18028-v1.0-hybrid, gene18142-v1.0-hybrid, gene18250-v1.0-hybrid, gene18308-v1.0-hybrid, gene18338-v1.0-hybrid, gene18368-v1.0-hybrid, gene18404-v1.0-hybrid, gene18790-v1.0-hybrid,
gene18961-v1.0-hybrid, gene18983-v1.0-hybrid, gene19007-v1.0-hybrid, gene19099-v1.0-hybrid, gene19263-v1.0-hybrid, gene19460-v1.0-hybrid, gene19462-v1.0-hybrid, gene19750-v1.0-hybrid, gene19845-v1.0-hybrid, gene19962-v1.0-hybrid, gene20029-v1.0-hybrid, gene20069-v1.0-hybrid, gene20077-v1.0-hybrid, gene20089-v1.0-hybrid, gene20131-v1.0-hybrid, gene20132-v1.0-hybrid, gene20133-v1.0-hybrid, gene20141-v1.0-hybrid, gene20300-v1.0-hybrid, gene20331-v1.0-hybrid, gene20371-v1.0-hybrid, gene20373-v1.0-hybrid, gene20374-v1.0-hybrid, gene20399-v1.0-hybrid, gene20401-v1.0-hybrid,
gene20451-v1.0-hybrid, gene20527-v1.0-hybrid, gene20606-v1.0-hybrid, gene20908-v1.0-hybrid, gene20952-v1.0-hybrid, gene20999-v1.0-hybrid, gene21036-v1.0-hybrid, gene21160-v1.0-hybrid, gene21161-v1.0-hybrid, gene21165-v1.0-hybrid, gene21418-v1.0-hybrid, gene21501-v1.0-hybrid, gene21509-v1.0-hybrid, gene21574-v1.0-hybrid, gene21726-v1.0-hybrid, gene21937-v1.0-hybrid, gene22203-v1.0-hybrid, gene22216-v1.0-hybrid, gene22286-v1.0-hybrid, gene22387-v1.0-hybrid, gene22610-v1.0-hybrid, gene22635-v1.0-hybrid, gene22674-v1.0-hybrid, gene22866-v1.0-hybrid, gene22940-v1.0-hybrid,
gene23019-v1.0-hybrid, gene23139-v1.0-hybrid, gene23151-v1.0-hybrid, gene23310-v1.0-hybrid, gene23311-v1.0-hybrid, gene23389-v1.0-hybrid, gene23478-v1.0-hybrid, gene23576-v1.0-hybrid, gene23860-v1.0-hybrid, gene23974-v1.0-hybrid, gene24105-v1.0-hybrid, gene24127-v1.0-hybrid, gene24128-v1.0-hybrid, gene24174-v1.0-hybrid, gene24219-v1.0-hybrid, gene24305-v1.0-hybrid, gene24306-v1.0-hybrid, gene24316-v1.0-hybrid, gene24360-v1.0-hybrid, gene24403-v1.0-hybrid, gene24415-v1.0-hybrid, gene24797-v1.0-hybrid, gene24971-v1.0-hybrid, gene25013-v1.0-hybrid, gene25230-v1.0-hybrid,
gene25275-v1.0-hybrid, gene25802-v1.0-hybrid, gene25836-v1.0-hybrid, gene26000-v1.0-hybrid, gene26152-v1.0-hybrid, gene26238-v1.0-hybrid, gene26241-v1.0-hybrid, gene26277-v1.0-hybrid, gene26505-v1.0-hybrid, gene26747-v1.0-hybrid, gene26769-v1.0-hybrid, gene27106-v1.0-hybrid, gene27159-v1.0-hybrid, gene27275-v1.0-hybrid, gene27295-v1.0-hybrid, gene27296-v1.0-hybrid, gene27359-v1.0-hybrid, gene27381-v1.0-hybrid, gene27398-v1.0-hybrid, gene27401-v1.0-hybrid, gene27468-v1.0-hybrid, gene27489-v1.0-hybrid, gene27517-v1.0-hybrid, gene27739-v1.0-hybrid, gene27863-v1.0-hybrid,
gene28514-v1.0-hybrid, gene28782-v1.0-hybrid, gene28783-v1.0-hybrid, gene29368-v1.0-hybrid, gene29897-v1.0-hybrid, gene29919-v1.0-hybrid, gene29954-v1.0-hybrid, gene29992-v1.0-hybrid, gene30117-v1.0-hybrid, gene30127-v1.0-hybrid, gene30367-v1.0-hybrid, gene30382-v1.0-hybrid, gene30504-v1.0-hybrid, gene30645-v1.0-hybrid, gene31260-v1.0-hybrid, gene31274-v1.0-hybrid, gene31315-v1.0-hybrid, gene31512-v1.0-hybrid, gene31657-v1.0-hybrid, gene31697-v1.0-hybrid, gene31922-v1.0-hybrid, gene32105-v1.0-hybrid, gene32122-v1.0-hybrid, gene32176-v1.0-hybrid, gene32238-v1.0-hybrid,
gene32276-v1.0-hybrid, gene32399-v1.0-hybrid, gene32412-v1.0-hybrid, gene33992-v1.0-hybrid, gene34110-v1.0-hybrid, gene34356-v1.0-hybrid, gene34365-v1.0-hybrid, gene34386-v1.0-hybrid, gene34398-v1.0-hybrid, gene34418-v1.0-hybrid, gene34447-v1.0-hybrid, gene34461-v1.0-hybrid, gene34538-v1.0-hybrid, gene34571-v1.0-hybrid, gene34603-v1.0-hybrid, gene34607-v1.0-hybrid, gene34800-v1.0-hybrid, gene35162-v1.0-hybrid, gene35164-v1.0-hybrid, gene35183-v1.0-hybrid, gene35193-v1.0-hybrid

Regulon: gene21591-v1.0-hybrid targets
